Organism: Helianthus annuus
Source: MapMan bin assignment (PLAZA 5.0)

Genes assigned to this bin (3):
- HanXRQChr08g0221191
- HanXRQChr06g0177501
- HanXRQChr07g0201741

MapMan bin: Amino acid metabolism > biosynthesis > glutamate family > glutamate-derived amino acids > proline > main pathway > pyrroline-5-carboxylate synthetase
Identifier: 4.1.1.1.4.1.1
Parent bin: Amino acid metabolism > biosynthesis > glutamate family > glutamate-derived amino acids > proline > main pathway
